Fructose and mannose metabolism in unclassified Blautia (metagenomic species pangenome msp_1137)
Subsystem of Gut microbiome atlas model msp_1137, a genome-scale metabolic model of unclassified Blautia (metagenomic species pangenome msp_1137). It holds 4 reactions.
The model file names no subsystems; reactions are grouped by the subsystem or pathway that their identifiers have in BiGG, VMH, KEGG or MetaCyc, so a group may be only a fragment of its pathway.

reaction | equation | compartment | EC | gene rule | PMID
ATP:D-fructose-1-phosphate 6-phosphotransferase | ATP + D-fructose-1-phosphate => ADP + D-fructose-1,6-bisphosphate | cytosol | 2.7.1.56 | - | -
D-Fructose 1-phosphate D-glyceraldehyde-3-phosphate-lyase | D-fructose-1-phosphate => Glycerone-phosphate + D-Glyceraldehyde | cytosol | 4.1.2.13 | - | -
rxn02313 | NADPH + H+ + L-Sorbose 1P => NADP + Sorbitol 6-phosphate | cytosol | 1.1.1.- | - | -
Protein-N(pai)-phosphohistidine:sugar N(pai)-phosphotransferase | H+ + D-Mannitol + Protein N-pros-phosphohistidine => D-mannitol-1-phosphate + Protein histidine | cytosol | 2.7.1.69 | - | -